Dimethylallyl diphosphate biosynthesis in Xenorhabdus beddingii

Class: Isoprenoid biosynthesis. Proteins placed by automatic annotation (unreviewed entries).

Sub-pathway: dimethylallyl diphosphate from (2E)-4-hydroxy-3-methylbutenyl diphosphate
Step 1 of 1: 4-hydroxy-3-methylbut-2-enyl diphosphate reductase (EC 1.17.7.4). Genes: ispH (Xbed_00684, A0A1Y2SR25)
  isopentenyl diphosphate + 2 oxidized [2Fe-2S]-[ferredoxin] + H2O = (2E)-4-hydroxy-3-methylbut-2-enyl diphosphate + 2 reduced [2Fe-2S]-[ferredoxin] + 2 H(+) [RHEA:24488]
  dimethylallyl diphosphate + 2 oxidized [2Fe-2S]-[ferredoxin] + H2O = (2E)-4-hydroxy-3-methylbut-2-enyl diphosphate + 2 reduced [2Fe-2S]-[ferredoxin] + 2 H(+) [RHEA:24825]
